A KEGG organism pathway
Organism: Carica papaya (papaya) (Eukaryotes > Plants > Eudicots > Papaya family)
Derived from the reference map by orthology, which does not show that the pathway is active here.

## Genes
* 110814467: serine acetyltransferase 2-like isoform X1 [K00640; EC 2.3.1.30]
* 110817896: serine acetyltransferase 1, chloroplastic-like [K00640; EC 2.3.1.30]
* 110820847: LOW QUALITY PROTEIN: serine acetyltransferase 1, chloroplastic-like [K00640; EC 2.3.1.30]
* SERAT1;1 (110822005): serine acetyltransferase 5-like [K00640; EC 2.3.1.30]

Name of this pathway: Exopolysaccharide biosynthesis - Carica papaya (papaya)
KEGG pathway cpap00543
Class: Metabolism > Glycan biosynthesis and metabolism

Extracellular polysaccharides or exopolysaccharides (EPS) are diverse macromolecules synthesized by microorganisms and secreted into the surrounding environment. Major parts of biofilms for bacterial communities are formed by exopolysaccharides, such as colonic acid, alginate, Psl polysaccharide, poly-N-acetyl-glucosamine and vibrio polysaccharide. Other examples of EPSs include amylovoran and stewartan in plant-pathogenic bacteria, as well as industrially used xanthan.
